Organism: Alaudala cheleensis. Proteins placed by automatic annotation (unreviewed entries).

Member: hyaluronan synthase (EC 2.4.1.212). Genes: Has2 (ALACHE_R02582, A0A7L2BQT9)
  [hyaluronan](n) + UDP-N-acetyl-alpha-D-glucosamine = N-acetyl-beta-D-glucosaminyl-(1->4)-[hyaluronan](n) + UDP + H(+) [RHEA:20465]
  N-acetyl-beta-D-glucosaminyl-(1->4)-[hyaluronan](n) + UDP-alpha-D-glucuronate = [hyaluronan](n+1) + UDP + H(+) [RHEA:12528]

Pathway: hyaluronan biosynthesis (glycan biosynthesis) in Alaudala cheleensis.
